Organism: Pseudogulbenkiania subflava DSM 22618. Proteins placed by automatic annotation (unreviewed entries).

Sub-pathway: S-methyl-5-thio-alpha-D-ribose 1-phosphate from S-methyl-5'-thioadenosine (phosphorylase route)
Step 1 of 1: S-methyl-5'-thioadenosine phosphorylase (EC 2.4.2.28). Genes: mtnP (SAMN02745746_02026, A0A1Y6C203)
  S-methyl-5'-thioadenosine + phosphate = 5-(methylsulfanyl)-alpha-D-ribose 1-phosphate + adenine [RHEA:11852]

Pathway: L-methionine biosynthesis via salvage pathway (amino-acid biosynthesis) in Pseudogulbenkiania subflava DSM 22618.
